One subsystem of EMBL GEMs Pseudovibrio axinellae DSM 24994, a genome-scale metabolic model of Pseudovibrio axinellae DSM 24994: 13 reactions and 17 genes.
The model file names no subsystems; reactions are grouped by the subsystem or pathway that their identifiers have in BiGG, VMH, KEGG or MetaCyc, so a group may be only a fragment of its pathway.

1. Aspartate kinase, EC 2.7.2.4
   L-Aspartate + ATP <-> 4-Phospho-L-aspartate + ADP  (cytosol)
   Genes: WP_068008607.1

2. Aspartate-semialdehyde dehydrogenase, EC 1.2.1.11
   L-Aspartate 4-semialdehyde + NADP+ + Phosphate <-> 4-Phospho-L-aspartate + H+ + NADPH  (cytosol)
   Genes: WP_068003585.1

3. L-allo-threonine dehydrogenase, EC 1.1.1.381
   L-Allo-threonine + NADP+ <-> L-2-Amino-3-oxobutanoate + H+ + NADPH  (cytosol)
   Genes: WP_068004824.1

4. Homoserine dehydrogenase (NADPH), EC 1.1.1.3
   L-Homoserine + NADP+ <-> L-Aspartate 4-semialdehyde + H+ + NADPH  (cytosol)
   Genes: WP_068000872.1

5. Dihydrodipicolinate synthase
   L-Aspartate 4-semialdehyde + Pyruvate -> 2,3-Dihydrodipicolinate + H+ + 2 H2O  (cytosol)
   Genes: WP_068000695.1 or WP_068008463.1

6. Dihydrodipicolinate reductase (NADPH), EC 1.3.1.26
   2,3-Dihydrodipicolinate + H+ + NADPH -> NADP+ + 2,3,4,5-Tetrahydrodipicolinate  (cytosol)
   Genes: WP_068005151.1

7. Tetrahydrodipicolinate succinylase, EC 2.3.1.117
   H2O + Succinyl-CoA + 2,3,4,5-Tetrahydrodipicolinate -> CoA + N-Succinyl-2-L-amino-6-oxoheptanedioate  (cytosol)
   Genes: WP_068004501.1

8. Succinyldiaminopimelate transaminase, EC 2.6.1.17
   2-Oxoglutarate + N-Succinyl-LL-2,6-diaminoheptanedioate <-> L-Glutamate + N-Succinyl-2-L-amino-6-oxoheptanedioate  (cytosol)
   Genes: WP_068002956.1 or WP_068004730.1 or WP_074881754.1

9. Homoserine kinase, EC 2.7.1.39
   ATP + L-Homoserine -> ADP + H+ + O-Phospho-L-homoserine  (cytosol)
   Genes: WP_068005915.1

10. Threonine synthase, EC 4.2.3.1
   H2O + O-Phospho-L-homoserine -> Phosphate + L-Threonine  (cytosol)
   Genes: WP_068005900.1

11. Succinyl-diaminopimelate desuccinylase, EC 3.5.1.18
   H2O + N-Succinyl-LL-2,6-diaminoheptanedioate -> LL-2,6-Diaminoheptanedioate + Succinate  (cytosol)
   Genes: WP_068000357.1 or WP_068003262.1

12. Diaminopimelate epimerase, EC 5.1.1.7
   LL-2,6-Diaminoheptanedioate <-> Meso-2,6-Diaminoheptanedioate  (cytosol)
   Genes: WP_082825605.1

13. Diaminopimelate decarboxylase, EC 4.1.1.20
   Meso-2,6-Diaminoheptanedioate + H+ -> CO2 + L-Lysine  (cytosol)
   Genes: WP_068004713.1

Subsystem: Threonine and Lysine Metabolism